Generation of precursor metabolites and energy

Organism: Malus domestica
Source: Plant Reactome R-MDO-2961031; GO: generation of precursor metabolites and energy (GO:0006091)

Inferred computationally, by protein orthology, from the curated rice pathway; names of forms and residue numbers follow that pathway's proteins.

Part of: Metabolism and regulation
Child pathways:
- Mitochondrial pyruvate metabolism
- TCA cycle (plant)

Participating genes (sub-pathways included) (36): LOC103401041, LOC103401166, LOC103404244, LOC103404831, LOC103406865, LOC103407947, LOC103408134, LOC103413538, LOC103423928, LOC103426311, LOC103428008, LOC103429000, LOC103429587, LOC103431524, LOC103432166, LOC103433221, LOC103434412, LOC103436194, LOC103438297, LOC103445208, LOC103455697, LOC103455699, LOC103455909, MD02G0127100, MD02G0234800, MD02G0234900, MD02G0235000, MD07G0070500, MD07G0158800, MD07G0158900, MD10G0152900, MD11G0209300, MD15G0205200, MD17G0140000, MD17G0157900, NAD-ME2